XMP biosynthesis via salvage pathway in Tetragenococcus halophilus subsp. halophilus

Class: Purine metabolism. Proteins placed by automatic annotation (unreviewed entries).

Sub-pathway: XMP from xanthine
Step 1 of 1: xanthine phosphoribosyltransferase (EC 2.4.2.22). Genes: xpt (TEHN7118_1843, A0A2H6CVN2)
  XMP + diphosphate = xanthine + 5-phospho-alpha-D-ribose 1-diphosphate [RHEA:10800]
